# Protein modification > lipidation > Cys-linked S-acylation

Organism: Lotus japonicus
Source: MapMan bin assignment (PLAZA 5.0)

Protein modification > lipidation > Cys-linked S-acylation > protein S-acyltransferase (2):
Lj4g0015598, Lj4g0021525

Identifier: 18.3.3
Parent bin: Protein modification > lipidation
Child terms with annotated genes: Protein modification > lipidation > Cys-linked S-acylation > protein S-acyltransferase (2)
